One subsystem of Roseitalea-porphyridii (paromita98/RECONSTRUCTION-OF-GENOME-SCALE-METABOLIC-MODEL), a genome-scale metabolic model of Roseitalea porphyridii: 14 reactions and 14 genes.

1. 4-hydroxybenzaldehyde:NAD+ oxidoreductase, EC 1.2.1.28
   H2O + NAD + p-Hydroxybenzaldehyde <-> 2 H+ + NADH + 4-Hydroxybenzoate  (cytosol)
   Genes: NZ_CP036532_1_1265319_1264015 or NZ_CP036532_1_2249264_2247795 or NZ_CP036532_1_2905048_2906472 or NZ_CP036532_1_3247791_3246301 or NZ_CP036532_1_3283730_3282297 or NZ_CP036532_1_674088_675524 or NZ_CP036532_1_830646_829276

2. Aromatic alcohol:NAD+ oxidoreductase, EC 1.1.1.90
   NAD + Phenylcarbinol <-> H+ + NADH + Benzaldehyde  (cytosol)

3. Benzaldehyde:NAD+ oxidoreductase, EC 1.2.1.29
   H2O + NAD + Benzaldehyde <-> 2 H+ + NADH + Benzoate  (cytosol)
   Genes: NZ_CP036532_1_1265301_1263973 or NZ_CP036532_1_2038231_2039670 or NZ_CP036532_1_2249264_2247795 or NZ_CP036532_1_2905048_2906472 or NZ_CP036532_1_3283730_3282297 or NZ_CP036532_1_577726_579150 or NZ_CP036532_1_674097_675524 or NZ_CP036532_1_830646_829294

4. cyclohexanol:NAD+ oxidoreductase, EC 1.1.1.90
   H+ + NADH + Cyclohexanone <-> NAD + Hexalin  (cytosol)

5. Phenylethylalcohol:NAD+ oxidoreductase, EC 1.1.1.1
   NAD + 2-phenylethanol <-> H+ + NADH + alpha-Tolualdehyde  (cytosol)
   Genes: NZ_CP036532_1_1157772_1158878

6. 4-Hydroxyphenylethanol:NAD+ oxidoreductase, EC 1.1.1.1
   NAD + Tyrosol <-> H+ + NADH + 4-Hydroxyphenylacetaldehyde  (cytosol)
   Genes: NZ_CP036532_1_1157772_1158878

7. p-Cumic alcohol:NAD+ oxidoreductase, EC 1.1.1.90
   NAD + p-Cumic alcohol <-> H+ + NADH + Cuminaldehyde  (cytosol)

8. 4-Methylbenzyl alcohol:NAD+ oxidoreductase, EC 1.1.1.90
   NAD + 4-Tolylcarbinol <-> H+ + NADH + p-Tolualdehyde  (cytosol)

9. p-Methylbenzaldehyde:NADP+ oxidoreductase, EC 1.2.1.7
   H2O + NADP + p-Tolualdehyde <-> 2 H+ + NADPH + Toluate  (cytosol)
   Genes: NZ_CP036532_1_1265319_1264015 or NZ_CP036532_1_2249264_2247795 or NZ_CP036532_1_2905048_2906472 or NZ_CP036532_1_3110054_3108669 or NZ_CP036532_1_3283730_3282297 or NZ_CP036532_1_674088_675524 or NZ_CP036532_1_830646_829276

10. Benzyl alcohol dehydrogenase, EC 1.1.1.90
   NAD + 3-methylbenzylalcohol <-> H+ + NADH + m-Tolualdehyde  (cytosol)

11. rxn03935, EC 1.2.1.7
   H2O + NADP + m-Tolualdehyde <-> 2 H+ + NADPH + m-toluate  (cytosol)
   Genes: NZ_CP036532_1_1265319_1264015 or NZ_CP036532_1_2249264_2247795 or NZ_CP036532_1_2905048_2906472 or NZ_CP036532_1_3110054_3108669 or NZ_CP036532_1_3283730_3282297 or NZ_CP036532_1_674088_675524 or NZ_CP036532_1_830646_829276

12. rxn03650, EC 1.1.1.90
   NAD + 2-Methylbenzyl alcohol <-> H+ + NADH + o-Tolualdehyde  (cytosol)

13. rxn03934, EC 1.2.1.7
   H2O + NADP + o-Tolualdehyde <-> 2 H+ + NADPH + o-Toluate  (cytosol)
   Genes: NZ_CP036532_1_1265319_1264015 or NZ_CP036532_1_2249264_2247795 or NZ_CP036532_1_2905048_2906472 or NZ_CP036532_1_3110054_3108669 or NZ_CP036532_1_3283730_3282297 or NZ_CP036532_1_674088_675524 or NZ_CP036532_1_830646_829276

14. 3-hydroxybenzaldehyde:NAD+ oxidoreductase, EC 1.2.1.28
   H2O + NAD + 3-Hydroxybenzaldehyde <-> 2 H+ + NADH + 3-Hydroxybenzoate  (cytosol)
   Genes: NZ_CP036532_1_1265319_1264015 or NZ_CP036532_1_2249264_2247795 or NZ_CP036532_1_2905048_2906472 or NZ_CP036532_1_3247791_3246301 or NZ_CP036532_1_3283730_3282297 or NZ_CP036532_1_674088_675524 or NZ_CP036532_1_830646_829276

Genes: NZ_CP036532_1_1265319_1264015, NZ_CP036532_1_2249264_2247795, NZ_CP036532_1_2905048_2906472, NZ_CP036532_1_3247791_3246301, NZ_CP036532_1_3283730_3282297, NZ_CP036532_1_674088_675524, NZ_CP036532_1_830646_829276, NZ_CP036532_1_1265301_1263973, NZ_CP036532_1_2038231_2039670, NZ_CP036532_1_577726_579150, NZ_CP036532_1_674097_675524, NZ_CP036532_1_830646_829294, NZ_CP036532_1_1157772_1158878, NZ_CP036532_1_3110054_3108669

Subsystem: 3-chlorotoluene degradation II